One subsystem of EMBL GEMs Halomonas zincidurans B6, a genome-scale metabolic model of Halomonas zincidurans B6: 8 reactions and 11 genes.
The model file names no subsystems; reactions are grouped by the subsystem or pathway that their identifiers have in BiGG, VMH, KEGG or MetaCyc, so a group may be only a fragment of its pathway.

1. Alanine racemase, EC 5.1.1.1
   L-Alanine <-> D-Alanine  (cytosol)
   Genes: WP_031384241.1

2. D-Amino acid dehydrogenase, EC 1.4.99.1
   D-Alanine + Flavin adenine dinucleotide oxidized + H2O -> Flavin adenine dinucleotide reduced + Ammonium + Pyruvate  (cytosol)
   Genes: WP_031383613.1 or WP_084173554.1

3. L-alanine transaminase, EC 2.6.1.2
   2-Oxoglutarate + L-Alanine <-> L-Glutamate + Pyruvate  (cytosol)
   Genes: WP_031383948.1 or WP_031385283.1

4. Aspartate transaminase, EC 2.6.1.1
   2-Oxoglutarate + L-Aspartate <-> L-Glutamate + Oxaloacetate  (cytosol)
   Genes: WP_031383948.1 or WP_031384421.1 or WP_031384884.1 or WP_035575625.1

5. Aspartate semialdehyde dehydrogenase  irreversible, EC 1.2.1.11
   4-Phospho-L-aspartate + H+ + Nicotinamide adenine dinucleotide phosphate - reduced -> L-Aspartate 4-semialdehyde + Nicotinamide adenine dinucleotide phosphate + Phosphate  (cytosol)
   Genes: WP_031384442.1

6. L-asparaginase, EC 3.5.1.38
   L-Asparagine + H2O -> L-Aspartate + Ammonium  (cytosol)
   Genes: WP_031383188.1

7. L-aspartate oxidase, EC 1.4.3.2
   L-Aspartate + H2O + O2 -> Hydrogen peroxide + Ammonium + Oxaloacetate  (cytosol)
   Genes: WP_035575263.1

8. L-asparaginase, EC 3.5.1.38
   L-Asparagine + H2O -> L-Aspartate + Ammonium  (periplasm)
   Genes: WP_031383188.1

Genes: WP_031384241.1, WP_031383948.1, WP_031385283.1, WP_031384442.1, WP_031383188.1, WP_035575263.1, WP_031384421.1, WP_031384884.1, WP_035575625.1, WP_031383613.1, WP_084173554.1

Subsystem: Alanine and Aspartate Metabolism